L-proline biosynthesis in Hespellia stercorisuis DSM 15480

Class: Amino-acid biosynthesis. Proteins placed by automatic annotation (unreviewed entries).

Sub-pathway: L-glutamate 5-semialdehyde from L-glutamate
Step 1 of 2: glutamate 5-kinase (EC 2.7.2.11). Genes: proB (SAMN02745243_01555, A0A1M6MP61)
  L-glutamate + ATP = L-glutamyl 5-phosphate + ADP [RHEA:14877]
Step 2 of 2: glutamate-5-semialdehyde dehydrogenase (EC 1.2.1.41). Genes: proA (SAMN02745243_01556, A0A1M6MNZ3)
  L-glutamate 5-semialdehyde + phosphate + NADP(+) = L-glutamyl 5-phosphate + NADPH + H(+) [RHEA:19541]

Sub-pathway: L-proline from L-glutamate 5-semialdehyde
Step 1 of 1: pyrroline-5-carboxylate reductase (EC 1.5.1.2). Genes: proC (SAMN02745243_00721, A0A1M6JTG1)
  L-proline + NAD(+) = (S)-1-pyrroline-5-carboxylate + NADH + 2 H(+) [RHEA:14105]
  L-proline + NADP(+) = (S)-1-pyrroline-5-carboxylate + NADPH + 2 H(+) [RHEA:14109]
